Ubiquinone biosynthesis in Pseudomonas chlororaphis

Class: Cofactor biosynthesis. Proteins placed by automatic annotation (unreviewed entries).

Member: chorismate lyase (EC 4.1.3.40). Genes: ubiC (VM99_01930, A0A0G3GKM4)
  chorismate = 4-hydroxybenzoate + pyruvate [RHEA:16505]
Member: 4-hydroxybenzoate polyprenyltransferase (EC 2.5.1.39). Genes: ubiA (VM99_01925, A0A0G3GDJ6)
  all-trans-octaprenyl diphosphate + 4-hydroxybenzoate = 4-hydroxy-3-(all-trans-octaprenyl)benzoate + diphosphate [RHEA:27782]
Member: 2-methoxy-6-polyprenyl-1,4-benzoquinol methylase (EC 2.1.1.201); demethylmenaquinone methyltransferase (EC 2.1.1.163). Genes: ubiE (VM99_06105, A0A0G3GDP4)
  a 2-methoxy-6-(all-trans-polyprenyl)benzene-1,4-diol + S-adenosyl-L-methionine = a 5-methoxy-2-methyl-3-(all-trans-polyprenyl)benzene-1,4-diol + S-adenosyl-L-homocysteine + H(+) [RHEA:28286]
  a 2-demethylmenaquinol + S-adenosyl-L-methionine = a menaquinol + S-adenosyl-L-homocysteine + H(+) [RHEA:42640]
Member: 4-hydroxy-3-polyprenylbenzoate decarboxylase (EC 4.1.1.98). Genes: ubiD (VM99_02705, A0A0G3GMC3)
  a 4-hydroxy-3-(all-trans-polyprenyl)benzoate + H(+) = a 2-(all-trans-polyprenyl)phenol + CO2 [RHEA:41680]
Member: 3-demethylubiquinol 3-O-methyltransferase (EC 2.1.1.64); 2-polyprenyl-6-hydroxyphenol methylase (EC 2.1.1.222). Genes: ubiG (VM99_16325, A0A0G3GG56)
  a 3-demethylubiquinol + S-adenosyl-L-methionine = a ubiquinol + S-adenosyl-L-homocysteine + H(+) [RHEA:44380]
  a 3-(all-trans-polyprenyl)benzene-1,2-diol + S-adenosyl-L-methionine = a 2-methoxy-6-(all-trans-polyprenyl)phenol + S-adenosyl-L-homocysteine + H(+) [RHEA:31411]
Member: 3-demethoxyubiquinol 3-hydroxylase (EC 1.14.99.60). Genes: coq7 (VM99_20930, A0A0G3GLL1)
  a 5-methoxy-2-methyl-3-(all-trans-polyprenyl)benzene-1,4-diol + AH2 + O2 = a 3-demethylubiquinol + A + H2O [RHEA:50908]
Other members. Genes: ubiK (VM99_02420, A0A0G3G6R7), VM99_02770 (A0A0G3G6X5), ubiB (VM99_06115, A0A0G3G8Z6), VM99_02765 (A0A0G3GBW3), ubiU (VM99_18255, A0A0G3GF95), ubiT (VM99_18265, A0A0G3GK55), ubiV (VM99_18260, A0A0G3GM92)
